Benzoate degradation in unclassified Ruminococcaceae (metagenomic species pangenome msp_0400)
Subsystem of Gut microbiome atlas model msp_0400, a genome-scale metabolic model of unclassified Ruminococcaceae (metagenomic species pangenome msp_0400). It holds 3 reactions.
The model file names no subsystems; reactions are grouped by the subsystem or pathway that their identifiers have in BiGG, VMH, KEGG or MetaCyc, so a group may be only a fragment of its pathway.

- H2O + 2-Hydroxymuconic semialdehyde → Formate + H+ + Oxopent-4-enoate in the cytosol. 2-hydroxymuconic semi-aldehyde (EC 3.7.1.9), no gene assigned.
- H+ + 4-Carboxymuconolactone ⇌ CO2 + 3-oxoadipate-enol-lactone in the cytosol. 4-Carboxymuconolactone carboxy-lyase (EC 4.1.1.44), no gene assigned.
- H2O + 3-oxoadipate-enol-lactone → H+ + 3-Oxoadipate in the cytosol. 4-Carboxymethylbut-3-en-4-olide enol-lactonohydrolase (EC 3.1.1.24), no gene assigned.